# DNA damage response > photoreactivation > 6-4-type photolyase (UVR3)

Organism: Punica granatum
Source: MapMan bin assignment (PLAZA 5.0)

Genes assigned to this bin (1):
- PGR031G1163

Identifier: 14.9.1
Parent bin: DNA damage response > photoreactivation
